Target: A6JC59
Organism: Rattus norvegicus (translated from human by orthology)
Evidence: text mining, prediction, high-throughput screens or automatic expansion of pathway diagrams; not curated as such by hand
Identifier: A6JC59

Text-mined or predicted regulation:
- Transcription factors without a cited paper, each regulates transcription of A6JC59: A0A0G2JXN7, A6JIQ4, Batf, E2f6, Ep300, Mef2a, Pax5, Spi1 [ENCODE-distal]; A0A8I5ZMQ8 [ENCODE-distal, PAZAR, ReMap, DoRothEA confidence B]; A6IHU9, Egr1, Esr1, Fos, Foxa1, Gata2, Gata3, Hnf4a, Mitf, Runx1, Tfap2c, Tp53 [PAZAR, DoRothEA confidence D]; Relb [ReMap, DoRothEA confidence D]